Organism: Clostridium pasteurianum DSM 525 = ATCC 6013. Proteins placed by automatic annotation (unreviewed entries).

Sub-pathway: UMP from uracil
Step 1 of 1: uracil phosphoribosyltransferase (EC 2.4.2.9). Genes: upp (CLPA_c02720, A0A0H3J105)
  UMP + diphosphate = 5-phospho-alpha-D-ribose 1-diphosphate + uracil [RHEA:13017]

Pathway: UMP biosynthesis via salvage pathway (pyrimidine metabolism) in Clostridium pasteurianum DSM 525 = ATCC 6013.
